# beta-Lactam resistance - Thiocapsa sp. M50B4
KEGG pathway thim01501
Organism: Thiocapsa sp. M50B4 (Prokaryotes > Bacteria > other Gammaproteobacteria > Thiocapsa)
The steps and any description are KEGG's general ones. This genome's genes are matched to them by orthology.
Class: Human Diseases > Drug resistance: antimicrobial

Interactions and regulation (reference wiring, genes placed by orthology):
Key: -> activation, -| inhibition, => induced expression, =| repressed expression, --- binding, -+- dissociation, ..> indirect effect, -/- lost interaction, ... state change.
beta-Lactam antibiotics -| KFB96_02075 [mrcA]; mrdA; KFB96_13730 [ftsI]; the complex of KFB96_03780 [acrB] group (KFB96_03780 [acrB], KFB96_08620 [acrB], KFB96_09495 [acrB], KFB96_10000 [acrB], KFB96_16415 [acrB], KFB96_20405 [acrB], KFB96_22410 [acrB], KFB96_24130 [acrB]) + KFB96_03785 [acrA] group (KFB96_03785 [acrA], KFB96_05175 [acrA], KFB96_09485 [acrA], KFB96_09995 [acrA], KFB96_16420 [acrA], KFB96_21410 [acrA], KFB96_22405 [acrA], KFB96_24140 [acrA]) + KFB96_03425 [tolC]
beta-Lactam antibiotics -> KFB96_21170 [ampG] (indirect effect)
KFB96_21170 [ampG] -> nagZ (indirect effect)

Genes:
KFB96_21170: MFS transporter [K08218]
nagZ (KFB96_05550): beta-N-acetylhexosaminidase [K01207; EC 3.2.1.52]
KFB96_03785: efflux RND transporter periplasmic adaptor subunit [K03585]
KFB96_05175: efflux RND transporter periplasmic adaptor subunit [K03585]
KFB96_09485: efflux RND transporter periplasmic adaptor subunit [K03585]
KFB96_09995: efflux RND transporter periplasmic adaptor subunit [K03585]
KFB96_16420: efflux RND transporter periplasmic adaptor subunit [K03585]
KFB96_21410: efflux RND transporter periplasmic adaptor subunit [K03585]
KFB96_22405: efflux RND transporter periplasmic adaptor subunit [K03585]
KFB96_24140: efflux RND transporter periplasmic adaptor subunit [K03585]
KFB96_03780: efflux RND transporter permease subunit [K18138]
KFB96_08620: efflux RND transporter permease subunit [K18138]
KFB96_09495: efflux RND transporter permease subunit [K18138]
KFB96_10000: multidrug efflux RND transporter permease subunit [K18138]
KFB96_16415: efflux RND transporter permease subunit [K18138]
KFB96_20405: efflux RND transporter permease subunit [K18138]
KFB96_22410: multidrug efflux RND transporter permease subunit [K18138]
KFB96_24130: efflux RND transporter permease subunit [K18138]
KFB96_03425: TolC family outer membrane protein [K12340]
KFB96_02075: PBP1A family penicillin-binding protein [K05366; EC 2.4.99.28, 3.4.16.4]
mrdA (KFB96_16465): penicillin-binding protein 2 [K05515; EC 3.4.16.4]
KFB96_13730: penicillin-binding protein 2 [K03587; EC 3.4.16.4]
